Bacteroides fragilis BFG-70
===========================

Carbohydrate-active enzymes of this genome, by CAZy family (locus or protein name [GenBank protein]).
Taxonomy ID: 817
Lineage: cellular organisms; Bacteria; Pseudomonadati; FCB group; Bacteroidota/Chlorobiota group; Bacteroidota; Bacteroidia; Bacteroidales; Bacteroidaceae; Bacteroides
Glycoside Hydrolases (GH) in 151 proteins; GlycosylTransferases (GT) in 95 proteins; Polysaccharide Lyases (PL) in 2 proteins; Carbohydrate Esterases (CE) in 5 proteins; Carbohydrate-Binding Modules (CBM) in 26 proteins

GH2
  NXX45_20865 [UVR56137.1]
  NXX45_12500 [UVR54575.1]
  NXX45_20250 [UVR56019.1]
  NXX45_05395 [UVR57494.1]
  NXX45_12145 [UVR54507.1]
  NXX45_04540 [UVR57330.1]
  NXX45_05200 [UVR57456.1]
  NXX45_12475 [UVR54570.1]
  NXX45_04020 [UVR57233.1]
  NXX45_07225 [UVR57831.1]
  NXX45_08165 [UVR58004.1]
  NXX45_08190 [UVR58009.1]
  NXX45_05180 [UVR57452.1]
GH2+CBM32
  NXX45_06545 [UVR57707.1]
  NXX45_13000 [UVR54666.1]
GH3
  NXX45_19360 [UVR55849.1]
  NXX45_07725 [UVR57921.1]
  NXX45_08210 [UVR58013.1]
  NXX45_06260 [UVR57653.1]
  NXX45_06265 [UVR57654.1]
  NXX45_02890 (BglX) [UVR57025.1]
  NXX45_07765 [UVR58622.1]
  NXX45_05450 (BglX) [UVR57505.1]
  NXX45_05170 [UVR57450.1]
  NXX45_19385 [UVR55854.1]
  NXX45_22750 [UVR56488.1]
GH5
  NXX45_07760 [UVR57928.1]
GH13
  NXX45_20500 [UVR56065.1]
  NXX45_20070 [UVR55984.1]
  NXX45_20330 (PulA) [UVR56034.1]
  NXX45_15855 [UVR55205.1]
GH16
  NXX45_11500 [UVR54387.1]
  NXX45_20400 [UVR56046.1]
  NXX45_06815 [UVR57758.1]
  NXX45_02735 [UVR56994.1]
GH18
  NXX45_21790 [UVR56305.1]
  NXX45_12005 [UVR54482.1]
GH20
  NXX45_22740 [UVR56486.1]
  NXX45_20270 [UVR56022.1]
  NXX45_07245 [UVR57835.1]
  NXX45_08665 [UVR58100.1]
  NXX45_20305 [UVR56029.1]
  NXX45_05400 [UVR57495.1]
  NXX45_15070 [UVR55052.1]
  NXX45_12480 [UVR54571.1]
  NXX45_12490 [UVR54573.1]
  NXX45_12460 [UVR54567.1]
  NXX45_20255 [UVR56020.1]
GH23
  NXX45_21555 [UVR56261.1]
  NXX45_20010 [UVR55973.1]
GH23+CBM50
  NXX45_07400 [UVR57864.1]
GH24
  NXX45_01490 [UVR58586.1]
  NXX45_17500 [UVR58685.1]
GH25
  NXX45_19520 [UVR55878.1]
GH26
  NXX45_07755 [UVR57927.1]
  NXX45_07790 [UVR57933.1]
GH27
  NXX45_11080 [UVR58551.1]
  NXX45_02995 [UVR57043.1]
GH27+CBM35
  NXX45_04910 [UVR57400.1]
GH29
  NXX45_12405 [UVR58653.1]
  NXX45_07220 [UVR57830.1]
  NXX45_20245 [UVR56018.1]
  NXX45_21055 [UVR56173.1]
  NXX45_07940 [UVR57960.1]
  NXX45_22640 [UVR56467.1]
  NXX45_04015 [UVR57232.1]
  NXX45_20845 [UVR56133.1]
  NXX45_07970 [UVR57966.1]
GH31
  NXX45_10605 [UVR58463.1]
  NXX45_06190 [UVR57639.1]
  NXX45_10440 [UVR58433.1]
GH31+CBM32
  NXX45_09145 [UVR58194.1]
GH32
  NXX45_03650 [UVR57163.1]
  NXX45_20710 [UVR56107.1]
GH33
  NXX45_00440 [UVR56585.1]
GH35
  NXX45_06550 [UVR57708.1]
  NXX45_00865 [UVR56664.1]
GH35+CBM32
  NXX45_00260 [UVR56552.1]
GH36
  NXX45_04935 [UVR57405.1]
  NXX45_07935 [UVR57959.1]
  NXX45_06185 [UVR57638.1]
GH38
  NXX45_05215 [UVR57459.1]
GH43
  NXX45_05240 [UVR57464.1]
  NXX45_02870 [UVR57021.1]
  NXX45_05165 [UVR57449.1]
  NXX45_22515 [UVR56445.1]
  NXX45_10450 [UVR58435.1]
  NXX45_05195 [UVR57455.1]
  NXX45_05290 [UVR57474.1]
GH43+CBM6
  NXX45_05285 [UVR57473.1]
GH43+CBM91
  NXX45_06555 [UVR57709.1]
GH51
  NXX45_05340 [UVR57483.1]
GH51+GH120
  NXX45_19355 [UVR55848.1]
GH57
  NXX45_08510 [UVR58070.1]
GH63
  NXX45_12590 [UVR54593.1]
GH65
  NXX45_20570 [UVR56079.1]
GH73
  NXX45_09825 [UVR58323.1]
  NXX45_13300 [UVR54723.1]
GH73+CBM50+CBM50
  NXX45_11120 [UVR58559.1]
GH76
  NXX45_05175 [UVR57451.1]
  NXX45_05250 [UVR57466.1]
  NXX45_21265 [UVR56205.1]
GH78
  NXX45_05345 [UVR57484.1]
  NXX45_06420 [UVR57684.1]
GH84
  NXX45_00895 [UVR56667.1]
GH88
  NXX45_05410 [UVR57497.1]
GH89
  NXX45_06695 [UVR57735.1]
GH92
  NXX45_07365 [UVR57857.1]
  NXX45_21025 [UVR56167.1]
  NXX45_06960 [UVR57783.1]
  NXX45_12495 [UVR54574.1]
  NXX45_07350 [UVR57854.1]
  NXX45_05265 [UVR57469.1]
  NXX45_00210 [UVR56543.1]
  NXX45_12575 [UVR54590.1]
  NXX45_07345 [UVR57853.1]
GH95
  NXX45_03285 [UVR57097.1]
  NXX45_08185 [UVR58008.1]
  NXX45_06530 [UVR57704.1]
GH97
  NXX45_11980 [UVR54479.1]
  NXX45_09375 [UVR58239.1]
  NXX45_00720 [UVR56636.1]
GH109
  NXX45_08175 [UVR58006.1]
  NXX45_08275 [UVR58026.1]
GH110
  NXX45_03275 [UVR57095.1]
  NXX45_08135 (GlaB) [UVR57998.1]
GH115
  NXX45_06380 [UVR57677.1]
GH123
  NXX45_02425 [UVR56942.1]
GH125
  NXX45_05270 [UVR57470.1]
  NXX45_12595 [UVR54594.1]
GH127
  NXX45_02920 [UVR57029.1]
  NXX45_05335 [UVR57482.1]
  NXX45_02970 [UVR57039.1]
GH130
  NXX45_12025 [UVR54486.1]
  NXX45_07795 [UVR57934.1]
GH133
  NXX45_08500 [UVR58068.1]
GH144
  NXX45_05445 [UVR57504.1]
  NXX45_02875 [UVR57022.1]
GH154
  NXX45_05390 [UVR57493.1]
GH159
  NXX45_22280 [UVR56401.1]
GH163
  NXX45_05570 [UVR57523.1]
GH171
  NXX45_05695 [UVR57547.1]
  NXX45_05655 [UVR57539.1]
GH172
  NXX45_03620 [UVR57157.1]
GH181
  NXX45_19525 [UVR55879.1]
GH182
  NXX45_03415 [UVR57123.1]
GT1
  NXX45_19895 [UVR55950.1]
GT2
  NXX45_14430 [UVR54933.1]
  NXX45_18670 [UVR55719.1]
  NXX45_04695 [UVR57359.1]
  NXX45_08970 [UVR58160.1]
  NXX45_12770 [UVR54623.1]
  NXX45_00045 [UVR56514.1]
  NXX45_00985 [UVR56684.1]
  NXX45_04700 [UVR57360.1]
  NXX45_21995 [UVR56346.1]
  NXX45_14435 [UVR54934.1]
  NXX45_18675 [UVR55720.1]
  NXX45_21975 [UVR56342.1]
  NXX45_03895 [UVR57209.1]
  NXX45_09345 [UVR58234.1]
  NXX45_14475 [UVR54941.1]
  NXX45_19660 [UVR55906.1]
  NXX45_21980 [UVR56343.1]
  NXX45_11325 [UVR54353.1]
  NXX45_14455 [UVR54937.1]
  NXX45_08995 [UVR58165.1]
  NXX45_18680 [UVR55721.1]
  NXX45_10875 [UVR58513.1]
  NXX45_17435 [UVR55490.1]
  NXX45_18700 [UVR55725.1]
  NXX45_05925 [UVR58610.1]
  NXX45_05675 [UVR57543.1]
  NXX45_10880 [UVR58514.1]
  NXX45_11345 [UVR54357.1]
  NXX45_03510 [UVR57142.1]
  NXX45_21150 [UVR56190.1]
  NXX45_14470 [UVR54940.1]
  NXX45_17415 [UVR58684.1]
GT3
  NXX45_18390 [UVR55669.1]
GT4
  NXX45_03505 [UVR57141.1]
  NXX45_07680 [UVR57913.1]
  NXX45_03475 [UVR57135.1]
  NXX45_08505 [UVR58069.1]
  NXX45_11340 [UVR54356.1]
  NXX45_07660 [UVR57909.1]
  NXX45_12785 [UVR54626.1]
  NXX45_14445 [UVR58666.1]
  NXX45_03485 [UVR57137.1]
  NXX45_18735 [UVR55732.1]
  NXX45_01035 [UVR56694.1]
  NXX45_03050 [UVR57053.1]
  NXX45_12805 [UVR54630.1]
  NXX45_08990 [UVR58164.1]
  NXX45_18720 [UVR55729.1]
  NXX45_21990 [UVR56345.1]
  NXX45_17420 [UVR55487.1]
  NXX45_00345 [UVR56566.1]
  NXX45_07655 [UVR57908.1]
  NXX45_08955 [UVR58157.1]
  NXX45_21020 [UVR56166.1]
  NXX45_08980 [UVR58162.1]
  NXX45_03915 [UVR57213.1]
GT5
  NXX45_08520 (fragment) [UVR58072.1]
GT8
  NXX45_11300 [UVR54348.1]
  NXX45_03060 [UVR57055.1]
GT10
  NXX45_00990 [UVR56685.1]
GT11
  NXX45_08950 (fragment) [UVR58156.1]
  NXX45_11305 [UVR54349.1]
  NXX45_12745 [UVR54618.1]
GT19
  NXX45_07425 (LpxB) [UVR57869.1]
GT26
  NXX45_18740 [UVR55733.1]
GT28
  NXX45_05030 (MurG) [UVR57423.1]
GT30
  NXX45_02375 [UVR56932.1]
GT32
  NXX45_12775 [UVR54624.1]
  NXX45_11330 [UVR54354.1]
GT35
  NXX45_18385 [UVR55668.1]
GT51
  NXX45_06170 [UVR57636.1]
  NXX45_10685 (PbpC) [UVR58479.1]
  NXX45_15490 [UVR55133.1]
  NXX45_13055 (MtgA) [UVR54677.1]
GT101
  NXX45_14440 [UVR54935.1]
GT119
  NXX45_01260 (RodA) [UVR56732.1]
  NXX45_05035 [UVR57424.1]
GT122
  NXX45_21985 [UVR56344.1]
  NXX45_11335 [UVR54355.1]
  NXX45_07640 [UVR57905.1]
  NXX45_10865 [UVR58512.1]
  NXX45_00365 [UVR56570.1]
GTnc
  NXX45_03480 [UVR57136.1]
  NXX45_00380 [UVR56573.1]
  NXX45_18690 [UVR55723.1]
  NXX45_03920 [UVR57214.1]
  NXX45_17715 [UVR55536.1]
  NXX45_00360 [UVR56569.1]
  NXX45_11525 [UVR54391.1]
  NXX45_11320 [UVR54352.1]
  NXX45_06740 [UVR57743.1]
  NXX45_01045 [UVR56696.1]
  NXX45_06745 [UVR57744.1]
  NXX45_17440 [UVR55491.1]
PL8
  NXX45_11505 [UVR54388.1]
PL33
  NXX45_05415 [UVR57498.1]
CE4
  NXX45_04220 [UVR57269.1]
CE9
  NXX45_18460 (NagA) [UVR55678.1]
  NXX45_19605 (NagA) [UVR55895.1]
CE11
  NXX45_08055 [UVR57982.1]
CE20
  NXX45_12470 [UVR54569.1]
CBM6
  NXX45_07750 [UVR57926.1]
CBM20+CBM20+GH77
  NXX45_00020 [UVR56509.1]
CBM32
  NXX45_19535 [UVR55881.1]
  NXX45_07215 [UVR57829.1]
CBM48+GH13
  NXX45_15850 [UVR55204.1]
CBM50
  NXX45_16965 [UVR55410.1]
  NXX45_00550 [UVR56607.1]
CBM50+CBM50+CBM50
  NXX45_17880 [UVR55569.1]
CBM62
  NXX45_04100 [UVR57246.1]
CBM93+GH33
  NXX45_12455 [UVR54566.1]
CBM98+CBM48+GH13
  NXX45_20540 [UVR56073.1]
CBMnc
  NXX45_12870 [UVR54642.1]
  NXX45_19820 [UVR55936.1]
  NXX45_19540 [UVR55882.1]
  NXX45_05855 [UVR57579.1]
  NXX45_19815 [UVR58696.1]